Glycolysis in Cloacibacillus porcorum CL-84 T

Genome GCF_001701045.1 (Synergistota); 12 of 18 orthologous groups present.

- Pgi, Glucose-6-phosphate isomerase (COG0166; EC 5.3.1.9): BED41_RS08805 (WP_066744960.1, 450 aa)
  alpha-D-glucose 6-phosphate = beta-D-fructose 6-phosphate
- OxdD, Oxalate decarboxylase/archaeal phosphoglucose isomerase (COG2140; EC 5.3.1.9): BED41_RS00170 (WP_066741536.1, 148 aa)
  alpha-D-glucose 6-phosphate = beta-D-fructose 6-phosphate
- PfkA, 6-phosphofructokinase, ATP- or PPi-dependent (COG0205; EC 2.7.1.11;EC 2.7.1.90): BED41_RS06970 (WP_066744365.1, 320 aa)
  beta-D-fructose 6-phosphate + ATP = beta-D-fructose 1,6-bisphosphate + ADP + H(+); beta-D-fructose 6-phosphate + diphosphate = beta-D-fructose 1,6-bisphosphate + phosphate + H(+)
- RbsK, 6-phosphofructokinase, ribokinase family (COG0524; EC 2.7.1.11): BED41_RS05600 (WP_066743916.1, 301 aa), BED41_RS08555 (WP_066744869.1, 306 aa)
  beta-D-fructose 6-phosphate + ATP = beta-D-fructose 1,6-bisphosphate + ADP + H(+)
- Fba, Fructose bisphosphate aldolase, class II (COG0191; EC 4.1.2.13): BED41_RS12205 (WP_066746717.1, 420 aa)
  beta-D-fructose 1,6-bisphosphate = D-glyceraldehyde 3-phosphate + dihydroxyacetone phosphate
- FbaB, Fructose bisphosphate aldolase, class IA (COG1830; EC 4.1.2.13): BED41_RS12380 (WP_066746802.1, 290 aa)
  beta-D-fructose 1,6-bisphosphate = D-glyceraldehyde 3-phosphate + dihydroxyacetone phosphate
- TpiA, Triosephosphate isomerase (COG0149; EC 5.3.1.1): BED41_RS07660 (WP_066744576.1, 261 aa)
  D-glyceraldehyde 3-phosphate = dihydroxyacetone phosphate
- GapA, Glyceraldehyde-3-phosphate dehydrogenase (COG0057; EC 1.2.1.12): BED41_RS07650 (WP_066744572.1, 339 aa)
  D-glyceraldehyde 3-phosphate + phosphate + NAD(+) = (2R)-3-phospho-glyceroyl phosphate + NADH + H(+)
- Pgk, 3-phosphoglycerate kinase (COG0126; EC 2.7.2.3): BED41_RS07655 (WP_066744574.1, 396 aa)
  (2R)-3-phosphoglycerate + ATP = (2R)-3-phospho-glyceroyl phosphate + ADP
- GpmA, Phosphoglycerate mutase, BPG-dependent (COG0588; EC 5.4.2.11): BED41_RS13715 (WP_066747498.1, 249 aa)
  (2R)-2-phosphoglycerate = (2R)-3-phosphoglycerate
- Eno, Enolase (COG0148; EC 4.2.1.11): BED41_RS05860 (WP_066744000.1, 425 aa)
  (2R)-2-phosphoglycerate = phosphoenolpyruvate + H2O
- PykF, Pyruvate kinase (COG0469; EC 2.7.1.40): BED41_RS06595 (WP_084002301.1, 585 aa)
  pyruvate + ATP = phosphoenolpyruvate + ADP + H(+)
Not found in this genome: Glk (COG0837), Hxk (COG5026), Pfk2 (COG4809), Fba1 (COG3588), GpmI (COG0696), ApgM (COG3635)
